FoF1-type ATP synthase in Nakamurella multipartita DSM 44233

Genome GCF_000024365.1 (Actinomycetota); 8 of 12 orthologous groups present.

- AtpA, FoF1-type ATP synthase, alpha subunit (COG0056; EC 7.1.2.2): NAMU_RS10560 (WP_281023812.1, 544 aa)
  ATP + H2O + 4 H(+)(in) = ADP + phosphate + 5 H(+)(out)
- AtpD, FoF1-type ATP synthase, beta subunit (COG0055; EC 7.1.2.2): NAMU_RS10570 (WP_015747396.1, 472 aa)
  ATP + H2O + 4 H(+)(in) = ADP + phosphate + 5 H(+)(out)
- AtpG, FoF1-type ATP synthase, gamma subunit (COG0224; EC 7.1.2.2): NAMU_RS10565 (WP_015747395.1, 308 aa)
  ATP + H2O + 4 H(+)(in) = ADP + phosphate + 5 H(+)(out)
- AtpH, FoF1-type ATP synthase, delta subunit (COG0712; EC 7.1.2.2): NAMU_RS10555 (WP_015747393.1, 274 aa)
  ATP + H2O + 4 H(+)(in) = ADP + phosphate + 5 H(+)(out)
- AtpC, FoF1-type ATP synthase, epsilon subunit (COG0355; EC 7.1.2.2): NAMU_RS01890 (WP_015745726.1, 130 aa), NAMU_RS10580 (WP_015747398.1, 130 aa)
  ATP + H2O + 4 H(+)(in) = ADP + phosphate + 5 H(+)(out)
- AtpB, FoF1-type ATP synthase, membrane subunit a (COG0356; EC 7.1.2.2): NAMU_RS10540 (WP_015747389.1, 270 aa)
  ATP + H2O + 4 H(+)(in) = ADP + phosphate + 5 H(+)(out)
- AtpF, FoF1-type ATP synthase, membrane subunit b or b' (COG0711; EC 7.1.2.2): NAMU_RS10550 (WP_015747392.1, 181 aa)
  ATP + H2O + 4 H(+)(in) = ADP + phosphate + 5 H(+)(out)
- AtpE, FoF1-type ATP synthase, membrane subunit c/Archaeal/vacuolar-type H+-ATPase, subunit K (COG0636; EC 7.1.2.2): NAMU_RS10545 (WP_015747391.1, 76 aa)
  ATP + H2O + 4 H(+)(in) = ADP + phosphate + 5 H(+)(out)
Not found in this genome: AtpI (COG3312), AtpZ (COG5336), Atp1 (COG5756), AtpR (COG5757)
